MapMan bin: RNA processing > organelle machinery > RNA modification > C-to-U RNA editing > PPR-type RNA editing factor activities > RNA editing factor (SLO1)
Species: Coffea canephora
Database: MapMan bin assignment (PLAZA 5.0)
Identifier: 16.11.3.3.4.1
Parent bin: RNA processing > organelle machinery > RNA modification > C-to-U RNA editing > PPR-type RNA editing factor activities

Genes assigned to this bin (1):
- Cc00_g15840
